7,8-dihydroneopterin triphosphate biosynthesis in Aestuariibaculum sediminum

Class: Cofactor biosynthesis. Proteins placed by automatic annotation (unreviewed entries).

Sub-pathway: 7,8-dihydroneopterin triphosphate from GTP
Step 1 of 1: GTP cyclohydrolase I (EC 3.5.4.16). Genes: folE (ICJ83_13660, A0A8J6QBU9), folE (ICJ83_10960, A0A8J6U962)
  GTP + H2O = 7,8-dihydroneopterin 3'-triphosphate + formate + H(+) [RHEA:17473]
